Organism: Natronomonas salsuginis. Proteins placed by automatic annotation (unreviewed entries).

Sub-pathway: 2-hydroxy-3-oxobutyl phosphate from D-ribulose 5-phosphate
Step 1 of 1: 3,4-dihydroxy-2-butanone-4-phosphate synthase (EC 4.1.99.12). Genes: ribB (DM868_05120, A0A4U5JC66)
  D-ribulose 5-phosphate = (2S)-2-hydroxy-3-oxobutyl phosphate + formate + H(+) [RHEA:18457]

Sub-pathway: riboflavin from 2-hydroxy-3-oxobutyl phosphate and 5-amino-6-(D-ribitylamino)uracil
Step 1 of 2: 6,7-dimethyl-8-ribityllumazine synthase (EC 2.5.1.78). Genes: ribH (DM868_03765, A0A4U5JH62)
  (2S)-2-hydroxy-3-oxobutyl phosphate + 5-amino-6-(D-ribitylamino)uracil = 6,7-dimethyl-8-(1-D-ribityl)lumazine + phosphate + 2 H2O + H(+) [RHEA:26152]

Not placed at a step:
Member: 2,5-diamino-6-(ribosylamino)-4(3H)-pyrimidinone 5'-phosphate reductase (EC 1.1.1.302). Genes: DM868_01465 (A0A4U5JJ88)
  2,5-diamino-6-(1-D-ribitylamino)pyrimidin-4(3H)-one 5'-phosphate + NAD(+) = 2,5-diamino-6-(1-D-ribosylamino)pyrimidin-4(3H)-one 5'-phosphate + NADH + H(+) [RHEA:27274]
  2,5-diamino-6-(1-D-ribitylamino)pyrimidin-4(3H)-one 5'-phosphate + NADP(+) = 2,5-diamino-6-(1-D-ribosylamino)pyrimidin-4(3H)-one 5'-phosphate + NADPH + H(+) [RHEA:27278]

Pathway: riboflavin biosynthesis (cofactor biosynthesis) in Natronomonas salsuginis.
